Organism: Orenia metallireducens. Proteins placed by automatic annotation (unreviewed entries).

Member: aldose 1-epimerase (EC 5.1.3.3). Genes: U472_00050 (A0A1C0ADH1), SAMN06265827_13520 (A0A285ICY8), SAMN06265827_14019 (A0A285IDI1), SAMN06265827_14510 (A0A285IFS7)
  alpha-D-glucose = beta-D-glucose [RHEA:10264]

Pathway: hexose metabolism (carbohydrate metabolism) in Orenia metallireducens.
